GMP biosynthesis in Paenibacillus nanensis

Class: Purine metabolism. Proteins placed by automatic annotation (unreviewed entries).

Sub-pathway: GMP from XMP (L-Gln route)
Step 1 of 1: GMP synthase (glutamine-hydrolyzing) (EC 6.3.5.2). Genes: guaA (D3P08_02680, A0A3A1VJ46)
  XMP + L-glutamine + ATP + H2O = GMP + L-glutamate + AMP + diphosphate + 2 H(+) [RHEA:11680]
